Pathway: Pyruvate metabolism - Daphnia magna (water flea)
KEGG pathway dmk00620
Organism: Daphnia magna (water flea) (Eukaryotes > Animals > other Arthropods > Crustaceans)
The steps and any description are KEGG's general ones. This genome's genes are matched to them by orthology.
Class: Metabolism > Carbohydrate metabolism

[Pyruvate oxidation, pyruvate => acetyl-CoA (module M00307, complete in this genome)]
(1) Pyruvate + Thiamin diphosphate => 2-(alpha-Hydroxyethyl)thiamine diphosphate. Pyruvate + Thiamin diphosphate <=> 2-(alpha-Hydroxyethyl)thiamine diphosphate + CO2 (R00014, EC 1.2.4.1). Catalysed by pyruvate dehydrogenase E1 component subunit alpha: 116921652; pyruvate dehydrogenase E1 component subunit beta: Pdhb (116922091).
(2) 2-(alpha-Hydroxyethyl)thiamine diphosphate + Enzyme N6-(lipoyl)lysine <=> [Dihydrolipoyllysine-residue acetyltransferase] S-acetyldihydrolipoyllysine + Thiamin diphosphate (R03270, EC 1.2.4.1). Catalysed by pyruvate dehydrogenase E1 component subunit alpha: 116921652; pyruvate dehydrogenase E1 component subunit beta: Pdhb.
(3) [Dihydrolipoyllysine-residue acetyltransferase] S-acetyldihydrolipoyllysine <=> Acetyl-CoA + Enzyme N6-(dihydrolipoyl)lysine. Acetyl-CoA + Enzyme N6-(dihydrolipoyl)lysine <=> CoA + [Dihydrolipoyllysine-residue acetyltransferase] S-acetyldihydrolipoyllysine (R02569, EC 2.3.1.12). Catalysed by pyruvate dehydrogenase E2 component (dihydrolipoyllysine-residue acetyltransferase): muc (116916296).
- Alternative to steps 1-3: Pyruvate => Acetyl-CoA. Pyruvate + CoA + NAD+ <=> Acetyl-CoA + CO2 + NADH + H+ (R00209, EC 1.2.1.104). Catalysed by pyruvate dehydrogenase E1 component subunit alpha: 116921652; pyruvate dehydrogenase E1 component subunit beta: Pdhb; dihydrolipoyl dehydrogenase: 116925843; pyruvate dehydrogenase E2 component (dihydrolipoyllysine-residue acetyltransferase): muc.
(4) Enzyme N6-(dihydrolipoyl)lysine <=> Enzyme N6-(lipoyl)lysine. Enzyme N6-(dihydrolipoyl)lysine + NAD+ <=> Enzyme N6-(lipoyl)lysine + NADH + H+ (R07618, EC 1.8.1.4). Catalysed by dihydrolipoyl dehydrogenase: 116925843.

[Further reactions]
- (S)-Malate <=> Pyruvate + CO2. (S)-Malate + NADP+ <=> Pyruvate + CO2 + NADPH + H+ (R00216, EC 1.1.1.40). Catalysed by malate dehydrogenase (oxaloacetate-decarboxylating)(NADP+): 116921367.
- Oxaloacetate <=> (S)-Malate. (S)-Malate + NAD+ <=> Oxaloacetate + NADH + H+ (R00342, EC 1.1.1.37). Catalysed by malate dehydrogenase: Mdh1 (116928455); malate dehydrogenase: Mdh2 (116921449).
- Phosphoenolpyruvate => Pyruvate. ATP + Pyruvate <=> ADP + Phosphoenolpyruvate (R00200, EC 2.7.1.40). Catalysed by pyruvate kinase: 116917251.
- Acetyl phosphate => Acetate. Acetyl phosphate + H2O <=> Acetate + Orthophosphate (R00317, EC 3.6.1.7). Catalysed by acylphosphatase: 116930416, 123477591.
- Acetyl-CoA => Acetoacetyl-CoA. 2 Acetyl-CoA <=> CoA + Acetoacetyl-CoA (R00238, EC 2.3.1.9). Catalysed by acetyl-CoA C-acetyltransferase: Acat1 (116924792), Acat2 (116928103).
- (S)-Malate <=> Pyruvate. (S)-Malate + NAD+ <=> Pyruvate + CO2 + NADH + H+ (R00214, EC 1.1.1.38). Catalysed by malate dehydrogenase (oxaloacetate-decarboxylating): 123468647.
- Pyruvate => Oxaloacetate. ATP + Pyruvate + HCO3- <=> ADP + Orthophosphate + Oxaloacetate (R00344, EC 6.4.1.1). Catalysed by pyruvate carboxylase: PCB (116929191).
- Acetyl-CoA => Malonyl-CoA. ATP + Acetyl-CoA + HCO3- <=> ADP + Orthophosphate + Malonyl-CoA (R00742, EC 6.4.1.2). Catalysed by acetyl-CoA carboxylase / biotin carboxylase 1: ACC (116922753).
- (R)-Lactate => Pyruvate. (R)-Lactate + 2 Ferricytochrome c <=> Pyruvate + 2 Ferrocytochrome c + 2 H+ (R00197, EC 1.1.2.4). Catalysed by D-lactate dehydrogenase (cytochrome): 116926110.
- Phosphoenolpyruvate => Pyruvate. Nucleoside triphosphate + Pyruvate <=> NDP + Phosphoenolpyruvate (R02320, EC 2.7.1.40). Catalysed by pyruvate kinase: 116917251.
- Oxaloacetate <=> Phosphoenolpyruvate. GTP + Oxaloacetate <=> GDP + Phosphoenolpyruvate + CO2 (R00431, EC 4.1.1.32). Catalysed by phosphoenolpyruvate carboxykinase (GTP): 116918945, 116925370.
- Oxaloacetate <=> Phosphoenolpyruvate. ITP + Oxaloacetate <=> IDP + Phosphoenolpyruvate + CO2 (R00726, EC 4.1.1.32). Catalysed by phosphoenolpyruvate carboxykinase (GTP): 116918945, 116925370.
- (S)-Malate <=> Fumarate. (S)-Malate <=> Fumarate + H2O (R01082, EC 4.2.1.2). Catalysed by fumarate hydratase, class II: 116919605, 123469469.
- (S)-Lactate <=> Pyruvate. (S)-Lactate + NAD+ <=> Pyruvate + NADH + H+ (R00703, EC 1.1.1.27). Catalysed by L-lactate dehydrogenase: 116924951, 116925001, 116925002.
- Ethanol <=> Acetaldehyde. Ethanol + NADP+ <=> Acetaldehyde + NADPH + H+ (R00746, EC 1.1.1.2). Catalysed by alcohol dehydrogenase (NADP+): 116915759, 116926692, 116931900, 116936513.
- Acetaldehyde <=> Acetate. Acetaldehyde + NAD+ + H2O <=> Acetate + NADH + H+ (R00710, EC 1.2.1.3). Catalysed by aldehyde dehydrogenase (NAD+): 116921253, Aldh (116922824), 116931188, 116932326, 116932752; aldehyde dehydrogenase family 9 member A1: 116918997; aldehyde dehydrogenase family 7 member A1: Aldh7A1 (116923820).
- Ethanol <=> Acetaldehyde. Ethanol + NAD+ <=> Acetaldehyde + NADH + H+ (R00754, EC 1.1.1.1). Catalysed by S-(hydroxymethyl)glutathione dehydrogenase / alcohol dehydrogenase: Fdh (116925441).
- (R)-S-Lactoylglutathione => (R)-Lactate. (R)-S-Lactoylglutathione + H2O <=> Glutathione + (R)-Lactate (R01736, EC 3.1.2.6). Catalysed by hydroxyacylglutathione hydrolase: tzn (116926546).
- (R)-Lactaldehyde <=> Methylglyoxal. (R)-Lactaldehyde + NAD+ <=> Methylglyoxal + NADH + H+ (R02527, EC 1.1.1.79). Catalysed by glyoxylate/hydroxypyruvate reductase: 116920035.
- (R)-S-Lactoylglutathione <=> Methylglyoxal. (R)-S-Lactoylglutathione <=> Glutathione + Methylglyoxal (R02530, EC 4.4.1.5). Catalysed by lactoylglutathione lyase: Glo1 (116916020).

[Other genes on the map]
- 116921458: acetyl-coenzyme
- 116929387: acetyl-coenzyme
- 116919669: pyruvate dehydrogenase protein X component, mitochondrial [K13997]
- 116931215: fumarylacetoacetate hydrolase domain-containing protein 2 [K29029; EC 5.3.2.2]

[Modules complete in this genome]
- Pyruvate oxidation, pyruvate => acetyl-CoA (M00307)
